One subsystem of 36807.3 (emmamglass/ProbioticsAndWomensHealth), a genome-scale metabolic model of Microbacterium laevaniformans: 7 reactions and 11 genes.
The model file names no subsystems; reactions are grouped by the subsystem or pathway that their identifiers have in BiGG, VMH, KEGG or MetaCyc, so a group may be only a fragment of its pathway.
Identifiers like sct:SCAT_0119 are KEGG genes, often of other species, which seem to stand in for this genome's matching genes.

- O2 + (+)-Limonene + NADPH + H+ → Limonene oxide + H2O + NADP in the cytosol. limonene,NADPH:oxygen oxidoreductase (EC 1.14.13.107), encoded by sct:SCAT_0119 or mul:MUL_2949 or abai:IMCC26256_11725 or psee:FRP1_17430 or paut:Pdca_35290.
- Limonene + NADH + O2 + H+ → (4S)-Limonene-1,2-epoxide + H2O + NAD in the cytosol. (S)-limonene,NADH:oxygen oxidoreductase (EC 1.14.13.107), encoded by sct:SCAT_0119 or mul:MUL_2949 or abai:IMCC26256_11725 or psee:FRP1_17430 or paut:Pdca_35290.
- NADH + O2 + H+ + (+)-Limonene → H2O + NAD + Limonene oxide in the cytosol. Limonene 1,2-Monooxygenase (EC 1.14.13.107), encoded by sct:SCAT_0119 or mul:MUL_2949 or abai:IMCC26256_11725 or psee:FRP1_17430 or paut:Pdca_35290.
- NADPH + O2 + H+ + Limonene → H2O + NADP + (4S)-Limonene-1,2-epoxide in the cytosol. (S)-limonene,NADPH:oxygen oxidoreductase (EC 1.14.13.107), encoded by sct:SCAT_0119 or mul:MUL_2949 or abai:IMCC26256_11725 or psee:FRP1_17430 or paut:Pdca_35290.
- (4S,7R)-4-Isopropenyl-7-methyl-2-oxo-oxepanone + H2O → (3S)-6-Hydroxy-3-isopropenyl-heptanoate + H+ in the cytosol. 4-isopropenyl-7-methyloxepan-2-one lactonohydrolase (EC 3.1.1.83), encoded by lmoi:VV02_08280 or paut:Pdca_38290 or lmoi:VV02_16325.
- trans-2-Methyl-5-isopropylhexa-2,5-dienoyl-CoA + H2O ⇌ 3-Hydroxy-2,6-dimethyl-5-methylene-heptanoyl-CoA in the cytosol. trans-2-Methyl-5-isopropylhexa-2,5-dienoyl-CoA hydro-lyase (EC 4.2.1.17), encoded by thap:FNC98_02075 or mhos:CXR34_02625 or mhos:CXR34_02250.
- cis-2-Methyl-5-isopropylhexa-2,5-dienoyl-CoA + H2O ⇌ 3-Hydroxy-2,6-dimethyl-5-methylene-heptanoyl-CoA in the cytosol. cis-2-Methyl-5-isopropylhexa-2,5-dienoyl-CoA hydro-lyase (EC 4.2.1.17), encoded by thap:FNC98_02075 or mhos:CXR34_02625 or mhos:CXR34_02250.

Subsystem: Limonene and pinene degradation